A KEGG organism pathway
Organism: Thiocapsa bogorovii (Prokaryotes > Bacteria > other Gammaproteobacteria > Thiocapsa)
Derived from the reference map by orthology, which does not show that the pathway is active here.

[Genes]
  LT988_04780: long-chain fatty acid--CoA ligase [K01897; EC 6.2.1.3]
  LT988_08550: long-chain fatty acid--CoA ligase [K01897; EC 6.2.1.3]
  LT988_18975: AMP-binding protein [K01897; EC 6.2.1.3]
  icd (LT988_17130): NADP-dependent isocitrate dehydrogenase [K00031; EC 1.1.1.42]
  LT988_10235: superoxide dismutase [Fe] [K04564; EC 1.15.1.1]

This pathway is Peroxisome - Thiocapsa bogorovii.
KEGG pathway tbog04146
Class: Cellular Processes > Transport and catabolism
